GDP-L-fucose biosynthesis via de novo pathway in Kaustia mangrovi

Class: Nucleotide-sugar biosynthesis. Proteins placed by automatic annotation (unreviewed entries).

Sub-pathway: GDP-L-fucose from GDP-alpha-D-mannose
Step 2 of 2: GDP-L-fucose synthase (EC 1.1.1.271). Genes: fcl (HW532_13880, A0A7S8HE52)
  GDP-beta-L-fucose + NADP(+) = GDP-4-dehydro-alpha-D-rhamnose + NADPH + H(+) [RHEA:18885]
